Target: Kdr
Organism: Rattus norvegicus (translated from human by orthology)
Evidence: text mining, prediction, high-throughput screens or automatic expansion of pathway diagrams; not curated as such by hand
Identifier: O08775
Protein name: Vascular endothelial growth factor receptor 2

Text-mined or predicted regulation:
Phosphorylation at Tyr797 by A0A8I6GK94 [NCI-PID; PMID 12771128, 18936167]; Kdr [RLIMS-P; PMID 17303569]; Src [REACH; PMID 34595377]
Phosphorylation at Tyr1050 by Vegfa [REACH; PMID 24023956]
Phosphorylation at Tyr1055 by Vegfa [REACH; PMID 24023956]; Pthlh [REACH; PMID 23444047]
Phosphorylation at Tyr1171 by Vegfa [REACH, Sparser; PMID 21653826, 24023956, 24079887, 24966171, 25910937, 27005951, 31170000, 32879419, 33737879]; Nrp1 [REACH, Sparser; PMID 23639442, 32274611, 32995772, 33787218]; A0A8I6GK94 [NCI-PID; PMID 12771128, 18936167]; Lep [REACH, Sparser; PMID 21533119, 27590851]; Ptpn1 [REACH; PMID 23639442]; Flt1 [REACH; PMID 18504303]; A0A8I6AGH2 [REACH; PMID 19273721]; Nox4 [REACH; PMID 25866826]; A0A8I6ASS6 [REACH; PMID 29248508]; Ldha [REACH; PMID 29248508]; Fdft1 [REACH; PMID 33737879]; Nr2f2 [REACH; PMID 33239293]; A6J6S3 [REACH; PMID 33201836]; Ptk2 [REACH; PMID 34703990]; A6KB73 [REACH; PMID 29743977]; Pcdh8 [Sparser; PMID 17110601]; Hcrt [Sparser; PMID 17110601]; Tnfrsf9 [REACH; PMID 33162828]; Csk [RLIMS-P; PMID 19050761]; Lyn [Sparser; PMID 19050761]; Igf1r [KEA; PMID 17570479]
Phosphorylation at Tyr1210 by A0A8I6GK94 [NCI-PID; PMID 12771128, 18936167]; Nck1 [REACH; PMID 26659946]; Vegfa [REACH; PMID 24023956]; A6HDW9 [Li2012]; Flt1 [Li2012]